beta-Alanine metabolism in unclassified Sutterella (metagenomic species pangenome msp_0466)
Subsystem of Gut microbiome atlas model msp_0466, a genome-scale metabolic model of unclassified Sutterella (metagenomic species pangenome msp_0466). It holds 4 reactions.
The model file names no subsystems; reactions are grouped by the subsystem or pathway that their identifiers have in BiGG, VMH, KEGG or MetaCyc, so a group may be only a fragment of its pathway.

1. beta-Aminopropion aldehyde:NAD+ oxidoreductase (rxn00653), EC 1.2.1.3
   H2O + NAD + 3-Aminopropanal -> NADH + 2 H+ + beta-Alanine  (cytosol)

2. L-Lysine:beta-alanine ligase (AMP-forming) (rxn00659), EC 6.3.2.11
   ATP + L-Lysine + beta-Alanine -> PPi + AMP + beta-Alanyl-L-lysine  (cytosol)

3. L-Arginine:beta-alanine ligase (AMP-forming) (rxn00661), EC 6.3.2.11
   ATP + L-Arginine + beta-Alanine -> PPi + AMP + beta-Alanyl-L-arginine  (cytosol)

4. 3-Hydroxypropionyl-CoA hydro-lyase (rxn02181), EC 4.2.1.17
   3-Hydroxypropanoyl-CoA <-> H2O + Acrylyl-CoA  (cytosol)